Citric acid cycle in Lactobacillus pobuzihii E100301 KCTC 13174
Subsystem of AGORA2 Lactobacillus pobuzihii E100301 KCTC 13174, a genome-scale metabolic model of Lactobacillus pobuzihii E100301 KCTC 13174, version 2.01. It holds 7 reactions and 10 genes.
Reactions are grouped by the subsystem they have in other AGORA2 strains.

reaction | equation | compartment | EC | gene rule | PMID
FRD2: fumarate reductase | Fumarate + Menaquinol 8 → Menaquinone 8 + Succinate | cytoplasm | 1.3.99.1 | unknown genes and (LACPOB_RS0104505 or LACPOB_RS0108330 or LACPOB_RS11780 or LACPOB_RS0103785 or LACPOB_RS0108735 or LACPOB_RS0108355 or LACPOB_RS0104515 or LACPOB_RS0104475) and unknown genes | -
SUCD1: succinate dehydrogenase | FAD + Succinate ⇌ FADH2 + Fumarate | cytoplasm | 1.3.5.2 | LACPOB_RS0104475 or LACPOB_RS0104515 or LACPOB_RS0108735 or LACPOB_RS0108355 or LACPOB_RS0103785 or LACPOB_RS11780 or LACPOB_RS0108330 or LACPOB_RS0104505 | -
FRD3: fumarate reductase | 2-Demethylmenaquinol 8 + Fumarate → 2-Demethylmenaquinone 8 + Succinate | cytoplasm | 1.3.99.1 | unknown genes and (LACPOB_RS0104475 or LACPOB_RS0104515 or LACPOB_RS0108355 or LACPOB_RS0108735 or LACPOB_RS0103785 or LACPOB_RS11780 or LACPOB_RS0104505 or LACPOB_RS0108330) and unknown genes | -
SUCDi: succinate dehydrogenase (irreversible) | Ubiquinone-8 + Succinate → Fumarate + Ubiquinol-8 | cytoplasm | 1.3.5.2 | unknown genes and (LACPOB_RS0104475 or LACPOB_RS0104515 or LACPOB_RS0108355 or LACPOB_RS0108735 or LACPOB_RS0103785 or LACPOB_RS11780 or LACPOB_RS0104505 or LACPOB_RS0108330) and unknown genes | -
FRD7: fumarate reductase | Fumarate + Ubiquinol-8 → Ubiquinone-8 + Succinate | cytoplasm | 1.3.99.1 | - | -
FUM: Fumarase | Fumarate + H2O ⇌ L-malate | cytoplasm | 4.2.1.2 | LACPOB_RS0104480 | -
ME1: malic enzyme (NAD) | L-malate + NAD+ → CO2 + NADH + Pyruvate | cytoplasm | 1.1.1.38 | LACPOB_RS0104590 | -

Genes: LACPOB_RS0104505, LACPOB_RS0108330, LACPOB_RS11780, LACPOB_RS0103785, LACPOB_RS0108735, LACPOB_RS0108355, LACPOB_RS0104515, LACPOB_RS0104475, LACPOB_RS0104480, LACPOB_RS0104590